FoF1-type ATP synthase in Zymobacter palmae IAM14233

Genome GCF_003610015.1 (Gammaproteobacteria); 9 of 12 orthologous groups present.

- AtpA, FoF1-type ATP synthase, alpha subunit (COG0056; EC 7.1.2.2): ZBT109_RS00150 (WP_027704377.1, 513 aa)
- AtpD, FoF1-type ATP synthase, beta subunit (COG0055; EC 7.1.2.2): ZBT109_RS00160 (WP_027704379.1, 456 aa)
- AtpG, FoF1-type ATP synthase, gamma subunit (COG0224; EC 7.1.2.2): ZBT109_RS00155 (WP_027704378.1, 295 aa)
- AtpH, FoF1-type ATP synthase, delta subunit (COG0712; EC 7.1.2.2): ZBT109_RS00145 (WP_027704376.1, 180 aa)
- AtpC, FoF1-type ATP synthase, epsilon subunit (COG0355; EC 7.1.2.2): ZBT109_RS00165 (WP_027704380.1, 141 aa)
- AtpB, FoF1-type ATP synthase, membrane subunit a (COG0356; EC 7.1.2.2): ZBT109_RS00130 (WP_027704373.1, 277 aa)
- AtpF, FoF1-type ATP synthase, membrane subunit b or b' (COG0711; EC 7.1.2.2): ZBT109_RS00140 (WP_027704375.1, 156 aa)
- AtpE, FoF1-type ATP synthase, membrane subunit c/Archaeal/vacuolar-type H+-ATPase, subunit K (COG0636; EC 7.1.2.2): ZBT109_RS00135 (WP_038277530.1, 77 aa)
- AtpI, FoF1-type ATP synthase accessory protein AtpI (COG3312; EC 7.1.2.2): ZBT109_RS00125 (WP_027704372.1, 137 aa)
Not found in this genome: AtpZ (COG5336), Atp1 (COG5756), AtpR (COG5757)
